Base excision repair - Francisella salimarina
KEGG pathway fsr03410
Organism: Francisella salimarina (Prokaryotes > Bacteria > other Gammaproteobacteria > Francisella)
Genes are placed on KEGG's reference pathway by orthology. The organism may not use every step.
Class: Genetic Information Processing > Replication and repair

Base excision repair (BER) is the predominant DNA damage repair pathway for the processing of small base lesions, derived from oxidation and alkylation damages. BER is normally defined as DNA repair initiated by lesion-specific DNA glycosylases and completed by either of the two sub-pathways: short-patch BER where only one nucleotide is replaced and long-patch BER where 2-13 nucleotides are replaced. Each sub-pathway of BER relies on the formation of protein complexes that assemble at the site of the DNA lesion and facilitate repair in a coordinated fashion. This process of complex formation appears to provide an increase in specificity and efficiency to the BER pathway, thereby facilitating the maintenance of genome integrity by preventing the accumulation of highly toxic repair intermediates.

## Genes
nth (KQR59_03775): endonuclease III [K10773; EC 3.2.2.-, 4.2.99.18]
ung (KQR59_07740): uracil-DNA glycosylase [K03648; EC 3.2.2.27]
mutM (KQR59_02950): bifunctional DNA-formamidopyrimidine glycosylase/DNA-(apurinic or apyrimidinic site) lyase [K10563; EC 3.2.2.23, 4.2.99.18]
KQR59_03370: DNA-3-methyladenine glycosylase I [K01246; EC 3.2.2.20]
xth (KQR59_05000): exodeoxyribonuclease III [K01142; EC 3.1.11.2]
polA (KQR59_08435): DNA polymerase I [K02335; EC 2.7.7.7]
recJ (KQR59_02780): single-stranded-DNA-specific exonuclease RecJ [K07462; EC 3.1.-.-]
ligA (KQR59_06935): NAD-dependent DNA ligase LigA [K01972; EC 6.5.1.2]
